# Carbapenem biosynthesis - Aeromonas jandaei
KEGG pathway ajd00332
Organism: Aeromonas jandaei (Prokaryotes > Bacteria > other Gammaproteobacteria > Aeromonas)
Derived from the reference map by orthology, which does not show that the pathway is active here.
Only part of this genome's gene assignments is listed here.
Class: Metabolism > Biosynthesis of other secondary metabolites

[Reactions]
- L-Glutamate => L-Glutamyl 5-phosphate. ATP + L-Glutamate <=> ADP + L-Glutamyl 5-phosphate (R00239, EC 2.7.2.11). Catalysed by glutamate 5-kinase: proB (I6H43_06375).
- L-Glutamyl 5-phosphate => L-Glutamate 5-semialdehyde. L-Glutamate 5-semialdehyde + Orthophosphate + NADP+ <=> L-Glutamyl 5-phosphate + NADPH + H+ (R03313, EC 1.2.1.41). Catalysed by glutamate-5-semialdehyde dehydrogenase: I6H43_06370.
